A KEGG organism pathway
Organism: Thermodesulfobacterium geofontis (Prokaryotes > Bacteria > Thermodesulfobacteriota > Thermodesulfobacterium)
Projected from a reference pathway through KEGG orthologs, so not all of it need apply to this organism.

## Genes
  TOPB45_0433: DNA polymerase III, alpha subunit [K02337; EC 2.7.7.7]
  TOPB45_0992: DNA polymerase III, subunits gamma and tau [K02343; EC 2.7.7.7]
  TOPB45_0845: DNA polymerase III, delta prime subunit [K02341; EC 2.7.7.7]
  TOPB45_1043: DNA polymerase III delta [K02340; EC 2.7.7.7]
  TOPB45_1485: DNA polymerase III, beta subunit [K02338; EC 2.7.7.7]
  TOPB45_0187: replicative DNA helicase [K02314; EC 5.6.2.3]
  TOPB45_0796: DNA primase [K02316; EC 2.7.7.101]
  TOPB45_0245: single-strand binding protein [K03111]
  TOPB45_0982: Ribonuclease H [K03470; EC 3.1.26.4]
  TOPB45_0793: DNA polymerase I [K02335; EC 2.7.7.7]
  TOPB45_1132: DNA ligase [K01972; EC 6.5.1.2]

Name of this pathway: DNA replication - Thermodesulfobacterium geofontis
KEGG pathway top03030
Class: Genetic Information Processing > Replication and repair
